AMP biosynthesis via salvage pathway in Tichodroma muraria

Class: Purine metabolism. Proteins placed by automatic annotation (unreviewed entries).

Sub-pathway: AMP from adenine
Step 1 of 1: adenine phosphoribosyltransferase (EC 2.4.2.7). Genes: Aprt (TICMUR_R10557, A0A850ZAX2)
  AMP + diphosphate = 5-phospho-alpha-D-ribose 1-diphosphate + adenine [RHEA:16609]
